MapMan bin: Protein homeostasis > protein quality control > smallHsp holdase chaperone activities > class-C-II protein
Species: Populus trichocarpa
Database: MapMan bin assignment (PLAZA 5.0)
Identifier: 19.1.8.2
Parent bin: Protein homeostasis > protein quality control > smallHsp holdase chaperone activities

Genes assigned to this bin (1):
- LOC7462237 (17.9 kDa class II heat shock protein)
